Organism: Aptenodytes patagonicus. Proteins placed by automatic annotation (unreviewed entries).

Sub-pathway: nicotinamide D-ribonucleotide from 5-phospho-alpha-D-ribose 1-diphosphate and nicotinamide
Step 1 of 1: nicotinamide phosphoribosyltransferase (EC 2.4.2.12). Genes: NAMPT (FQA23_0011651, A0A8J4LI54)
  beta-nicotinamide D-ribonucleotide + diphosphate = 5-phospho-alpha-D-ribose 1-diphosphate + nicotinamide + H(+) [RHEA:16149]

Sub-pathway: nicotinate D-ribonucleotide from nicotinate
Step 1 of 1: nicotinate phosphoribosyltransferase (EC 6.3.4.21). Genes: naprt (FQA23_0005195, A0A8J4PH84)
  5-phospho-alpha-D-ribose 1-diphosphate + nicotinate + ATP + H2O = nicotinate beta-D-ribonucleotide + ADP + phosphate + diphosphate [RHEA:36163]

Sub-pathway: deamido-NAD(+) from nicotinate D-ribonucleotide
Step 1 of 1: nicotinate-nucleotide adenylyltransferase (EC 2.7.7.18); nicotinamide-nucleotide adenylyltransferase (EC 2.7.7.1). Genes: Nmnat1 (FQA23_0013960, A0A8J4LFT2), Nmnat3 (FQA23_0003678, A0A8J4PD92)
  nicotinate beta-D-ribonucleotide + ATP + H(+) = deamido-NAD(+) + diphosphate [RHEA:22860]
  beta-nicotinamide D-ribonucleotide + ATP + H(+) = diphosphate + NAD(+) [RHEA:21360]

Not placed at a step:
Other members. Genes: NADSYN1 (FQA23_0006841, A0A8J4KPH8)

Pathway: NAD(+) biosynthesis (cofactor biosynthesis) in Aptenodytes patagonicus.
